A KEGG organism pathway
Organism: Ancylobacter pratisalsi (Prokaryotes > Bacteria > Alphaproteobacteria > Ancylobacter)
Derived from the reference map by orthology, which does not show that the pathway is active here.

## Reaction sequence 1 (genes listed for only part of it)
1. Sulfur-carrier protein => Adenylyl-[sulfur-carrier protein]. Reaction R07459. No gene is listed for this step.
2. Adenylyl-[sulfur-carrier protein] => Thiocarboxy-[sulfur-carrier protein]. Reaction R07461. No gene is listed for this step.
3. New starting compound: Glycine => Iminoglycine. Glycine + Oxygen <=> Iminoglycine + Hydrogen peroxide (R07463, EC 1.4.3.19). Catalysed by glycine oxidase: thiO (G3A50_04485).
4. 1-Deoxy-D-xylulose 5-phosphate + Iminoglycine + Thiocarboxy-[sulfur-carrier protein] => 2-[(2R,5Z)-2-Carboxy-4-methylthiazol-5(2H)-ylidene]ethyl phosphate. 1-Deoxy-D-xylulose 5-phosphate + Iminoglycine + Thiocarboxy-[sulfur-carrier protein] <=> 2-[(2R,5Z)-2-Carboxy-4-methylthiazol-5(2H)-ylidene]ethyl phosphate + Sulfur-carrier protein + 2 H2O (R10247, EC 2.8.1.10). Catalysed by thiazole synthase: G3A50_04475.
5. 2-[(2R,5Z)-2-Carboxy-4-methylthiazol-5(2H)-ylidene]ethyl phosphate => 2-(2-Carboxy-4-methylthiazol-5-yl)ethyl phosphate. Reaction R09977. No gene is listed for this step.
6. New starting compound: Aminoimidazole ribotide => 4-Amino-2-methyl-5-(phosphooxymethyl)pyrimidine. Aminoimidazole ribotide + S-Adenosyl-L-methionine <=> 4-Amino-2-methyl-5-(phosphooxymethyl)pyrimidine + 5'-Deoxyadenosine + L-Methionine + Formate + CO (R03472, EC 4.1.99.17). Catalysed by phosphomethylpyrimidine synthase: thiC (G3A50_20675).
7. 4-Amino-2-methyl-5-(phosphooxymethyl)pyrimidine => 4-Amino-5-hydroxymethyl-2-methylpyrimidine diphosphate. ATP + 4-Amino-2-methyl-5-(phosphooxymethyl)pyrimidine <=> ADP + 4-Amino-5-hydroxymethyl-2-methylpyrimidine diphosphate (R04509, EC 2.7.4.7). Catalysed by hydroxymethylpyrimidine/phosphomethylpyrimidine kinase: thiD (G3A50_18115).
8. 4-Amino-5-hydroxymethyl-2-methylpyrimidine diphosphate + 2-(2-Carboxy-4-methylthiazol-5-yl)ethyl phosphate => Thiamin monophosphate. 4-Amino-5-hydroxymethyl-2-methylpyrimidine diphosphate + 2-(2-Carboxy-4-methylthiazol-5-yl)ethyl phosphate <=> Thiamin monophosphate + Diphosphate + CO2 (R10712, EC 2.5.1.3). Catalysed by thiamine-phosphate pyrophosphorylase: G3A50_04470, G3A50_06495.
9. Thiamin monophosphate => Thiamin diphosphate. ATP + Thiamin monophosphate <=> ADP + Thiamin diphosphate (R00617, EC 2.7.4.16). Catalysed by thiamine-monophosphate kinase: thiL (G3A50_20830).

## Reaction sequence 2 (genes listed for only part of it)
1. 5-(2-Hydroxyethyl)-4-methylthiazole => 4-Methyl-5-(2-phosphooxyethyl)thiazole. Reaction R04448. No gene is listed for this step.
2. New starting compound: 4-Amino-5-hydroxymethyl-2-methylpyrimidine => 4-Amino-2-methyl-5-(phosphooxymethyl)pyrimidine. ATP + 4-Amino-5-hydroxymethyl-2-methylpyrimidine <=> ADP + 4-Amino-2-methyl-5-(phosphooxymethyl)pyrimidine (R03471, EC 2.7.1.49). Catalysed by hydroxymethylpyrimidine/phosphomethylpyrimidine kinase: thiD.
3. 4-Amino-2-methyl-5-(phosphooxymethyl)pyrimidine => 4-Amino-5-hydroxymethyl-2-methylpyrimidine diphosphate. Reaction R04509 (thiD), as in step 7 of reaction sequence 1.
4. 4-Amino-5-hydroxymethyl-2-methylpyrimidine diphosphate + 4-Methyl-5-(2-phosphooxyethyl)thiazole => Thiamin monophosphate. 4-Amino-5-hydroxymethyl-2-methylpyrimidine diphosphate + 4-Methyl-5-(2-phosphooxyethyl)thiazole <=> Diphosphate + Thiamin monophosphate (R03223, EC 2.5.1.3). Catalysed by thiamine-phosphate pyrophosphorylase: G3A50_04470, G3A50_06495.

## Further reactions
Thiamin monophosphate => Thiamine. Thiamin monophosphate + H2O <=> Thiamine + Orthophosphate (R02135, EC 3.1.3.1). Catalysed by alkaline phosphatase: G3A50_20000.
Thiamin diphosphate => Thiamin triphosphate. Thiamin diphosphate + ADP <=> Thiamin triphosphate + AMP (R11319, EC 2.7.4.3). Catalysed by adenylate kinase: G3A50_00520.
Thiamine => 4-Amino-5-hydroxymethyl-2-methylpyrimidine + 5-(2-Hydroxyethyl)-4-methylthiazole. Thiamine + H2O <=> 4-Amino-5-hydroxymethyl-2-methylpyrimidine + 5-(2-Hydroxyethyl)-4-methylthiazole + H+ (R02133, EC 3.5.99.2). Catalysed by thiaminase (transcriptional activator TenA): tenA (G3A50_10320), G3A50_10805.
4-Amino-5-aminomethyl-2-methylpyrimidine => 4-Amino-5-hydroxymethyl-2-methylpyrimidine. 4-Amino-5-aminomethyl-2-methylpyrimidine + H2O <=> 4-Amino-5-hydroxymethyl-2-methylpyrimidine + Ammonia (R09993, EC 3.5.99.2). Catalysed by thiaminase (transcriptional activator TenA): tenA, G3A50_10805.
D-Glyceraldehyde 3-phosphate + Pyruvate => 1-Deoxy-D-xylulose 5-phosphate. Pyruvate + D-Glyceraldehyde 3-phosphate <=> 1-Deoxy-D-xylulose 5-phosphate + CO2 (R05636, EC 2.2.1.7). Catalysed by 1-deoxy-D-xylulose-5-phosphate synthase: dxs (G3A50_12260).
[Enzyme]-cysteine + L-Cysteine => [Enzyme]-S-sulfanylcysteine. [Enzyme]-cysteine + L-Cysteine <=> [Enzyme]-S-sulfanylcysteine + L-Alanine (R07460, EC 2.8.1.7). Catalysed by cysteine desulfurase: G3A50_01205.

The pathway described above: Thiamine metabolism - Ancylobacter pratisalsi
KEGG pathway apra00730
Class: Metabolism > Metabolism of cofactors and vitamins
